Pathway: Histidine metabolism - Thioclava litoralis
KEGG pathway tlb00340
Organism: Thioclava litoralis (Prokaryotes > Bacteria > Alphaproteobacteria > Thioclava)
Genes are placed on KEGG's reference pathway by orthology. The organism may not use every step.
Only part of this genome's gene assignments is listed here.
Class: Metabolism > Amino acid metabolism

Histidine biosynthesis, PRPP => histidine (module M00026, partly present)
(1) 5-Phospho-alpha-D-ribose 1-diphosphate <=> 1-(5-Phospho-D-ribosyl)-ATP. 1-(5-Phospho-D-ribosyl)-ATP + Diphosphate <=> ATP + 5-Phospho-alpha-D-ribose 1-diphosphate (R01071, EC 2.4.2.17). Catalysed by ATP phosphoribosyltransferase: hisG (RPE78_03145).
(2) 1-(5-Phospho-D-ribosyl)-ATP => Phosphoribosyl-AMP. Reaction R04035.
(3) Phosphoribosyl-AMP => 5-(5-Phospho-D-ribosylaminoformimino)-1-(5-phosphoribosyl)-imidazole-4-carboxamide. Phosphoribosyl-AMP + H2O <=> 5-(5-Phospho-D-ribosylaminoformimino)-1-(5-phosphoribosyl)-imidazole-4-carboxamide (R04037, EC 3.5.4.19). Catalysed by phosphoribosyl-AMP cyclohydrolase: hisI (RPE78_11605), hisI (RPE78_16260), hisI (RPE78_18205).
(4) 5-(5-Phospho-D-ribosylaminoformimino)-1-(5-phosphoribosyl)-imidazole-4-carboxamide <=> N-(5'-Phospho-D-1'-ribulosylformimino)-5-amino-1-(5''-phospho-D-ribosyl)-4-imidazolecarboxamide (R04640, EC 5.3.1.16). Catalysed by phosphoribosylformimino-5-aminoimidazole carboxamide ribotide isomerase: hisA (RPE78_10225).
(5) N-(5'-Phospho-D-1'-ribulosylformimino)-5-amino-1-(5''-phospho-D-ribosyl)-4-imidazolecarboxamide => D-erythro-1-(Imidazol-4-yl)glycerol 3-phosphate. N-(5'-Phospho-D-1'-ribulosylformimino)-5-amino-1-(5''-phospho-D-ribosyl)-4-imidazolecarboxamide + L-Glutamine <=> D-erythro-1-(Imidazol-4-yl)glycerol 3-phosphate + 1-(5'-Phosphoribosyl)-5-amino-4-imidazolecarboxamide + L-Glutamate (R04558, EC 4.3.2.10). Catalysed by imidazole glycerol-phosphate synthase subunit HisF: hisF (RPE78_10220); imidazole glycerol-phosphate synthase subunit HisH: hisH (RPE78_10230).
(6) D-erythro-1-(Imidazol-4-yl)glycerol 3-phosphate => 3-(Imidazol-4-yl)-2-oxopropyl phosphate. D-erythro-1-(Imidazol-4-yl)glycerol 3-phosphate <=> 3-(Imidazol-4-yl)-2-oxopropyl phosphate + H2O (R03457, EC 4.2.1.19). Catalysed by imidazoleglycerol-phosphate dehydratase: hisB (RPE78_10235).
(7) 3-(Imidazol-4-yl)-2-oxopropyl phosphate <=> L-Histidinol phosphate. Reaction R03243.
(8) L-Histidinol phosphate => L-Histidinol. Reaction R03013.
(9) L-Histidinol => L-Histidinal. L-Histidinol + NAD+ <=> L-Histidinal + NADH + H+ (R03012, EC 1.1.1.23). Catalysed by histidinol dehydrogenase: hisD (RPE78_09010).
(10) L-Histidinal => L-Histidine. L-Histidinal + H2O + NAD+ <=> L-Histidine + NADH + H+ (R01163, EC 1.1.1.23). Catalysed by histidinol dehydrogenase: hisD.

Further reactions
  Imidazole-4-acetaldehyde => Imidazole-4-acetate. Imidazole-4-acetaldehyde + NAD+ + H2O <=> Imidazole-4-acetate + NADH + H+ (R04065, EC 1.2.1.3). Catalysed by aldehyde dehydrogenase (NAD+): RPE78_07190.
